DTTP biosynthesis in Allopontixanthobacter sediminis

Class: Pyrimidine metabolism. Proteins placed by automatic annotation (unreviewed entries).

Member: thymidylate synthase (EC 2.1.1.45). Genes: thyA (GRI65_04925, A0A845B855)
  dUMP + (6R)-5,10-methylene-5,6,7,8-tetrahydrofolate = 7,8-dihydrofolate + dTMP [RHEA:12104]
